Protein translocation > chloroplast > outer envelope TOC translocation system > preprotein receptor (Toc64-III)
Ananas comosus, MapMan bin assignment (PLAZA 5.0)

Identifier: 23.1.2.4
Parent bin: Protein translocation > chloroplast > outer envelope TOC translocation system

Genes assigned to this bin (1):
- LOC109712177 (outer envelope protein 64, chloroplastic)
